# Carbohydrate metabolism > sucrose metabolism > degradation > sucrose synthase

Organism: Oryza alta
Source: MapMan bin assignment (PLAZA 5.0)

Genes assigned to this bin (13):
GWHGAZTO045041, GWHGAZTO073196, GWHGAZTO074607, GWHGAZTO086183, GWHGAZTO024491, GWHGAZTO092558, GWHGAZTO021575, GWHGAZTO092557, GWHGAZTO078179, GWHGAZTO037317, GWHGAZTO074124, GWHGAZTO023957, GWHGAZTO028604

Identifier: 3.1.4.2
Parent bin: Carbohydrate metabolism > sucrose metabolism > degradation
